EMBL GEMs Aureimonas frigidaquae JCM 14755, a genome-scale metabolic model of Aureimonas frigidaquae JCM 14755: subsystems with one or two reactions
The model file names no subsystems; reactions are grouped by the subsystem or pathway that their identifiers have in BiGG, VMH, KEGG or MetaCyc, so a group may be only a fragment of its pathway.

Aromatic Acid Breakdown
1. HPA permease
   H+ [periplasm] + 3 Hydroxyphenylacetic acid [periplasm] -> H+ [cytosol] + 3 Hydroxyphenylacetic acid [cytosol]
   Genes: WP_062228055.1 or WP_062228480.1
2. HPA monooxygenase, EC 1.14.14.9
   H+ + NADH + O2 + 3 Hydroxyphenylacetic acid -> H2O + NAD+ + 3-4-Dihydroxyphenylacetate  (cytosol)

Benzoate degradation
1. 3-oxoadipyl-CoA thiolase, EC 2.3.1.174
   CoA + 3-Oxoadipyl-CoA -> Acetyl-CoA + Succinyl-CoA  (cytosol)
   Genes: WP_062227475.1 or WP_062227961.1

Urea cycle and metabolism of amino groups
1. 4-Aminobutyraldehyde:NAD+ oxidoreductase, EC 1.2.1.3
   4-Aminobutanal + H2O + NADP+ -> 4-Aminobutanoate + 2 H+ + NADPH  (cytosol)
   Genes: WP_062227561.1

Tyrosine metabolism
1. 4 carboxy 2 hydroxymuconate 6 semialdehyde dehydrogenase, EC 1.2.1.60
   H2O + NAD+ + 2-Hydroxy-5-carboxymethylmuconate-Semialdehyde -> 2 H+ + NADH + 5-Carboxymethyl-2-hydroxymuconate  (cytosol)
2. 2-hydroxyhepta-2,4-diene-1,7-dioate isomerase
   2-Hydroxyhepta-2-4-dienedioate <-> 2-Oxohept-3-ene-1,7-dioate  (cytosol)
   Genes: WP_062226403.1

Aminosugars metabolism
1. Phosphoacetylglucosamine mutase, EC 5.4.2.3
   N-Acetyl-D-glucosamine 6-phosphate <-> N-Acetyl-D-glucosamine 1-phosphate  (cytosol)
   Genes: WP_062228566.1

Fatty Acid Degradation
1. Acyl-CoA dehydrogenase (butanoyl-CoA), EC 1.3.99.2
   Crotonoyl-CoA + H+ + NADH -> Butanoyl-CoA + NAD+  (cytosol)
   Genes: WP_062228766.1 or WP_062228767.1
2. Acyl-CoA dehydrogenase (hexanoyl-CoA), EC 1.3.1.44
   H+ + Trans-Hex-2-enoyl-CoA + NADH -> Hexanoyl-CoA (n-C6:0CoA) + NAD+  (cytosol)
   Genes: WP_062227474.1 or WP_062228766.1

Coenzymes and prosthetic groups
1. 4 amino 5 hydroxymethyl 2 methylpyrimidine synthetase
   5-amino-1-(5-phospho-D-ribosyl)imidazole + H2O -> 4-Amino-5-hydroxymethyl-2-methylpyrimidine + Glycolaldehyde + 0.5 O2 + Phosphate  (cytosol)
   Genes: WP_062227764.1

Purine metabolism (De novo)
1. Phosphoribosylaminoimidazole carboxylase  ATP dependent
   5-amino-1-(5-phospho-D-ribosyl)imidazole + ATP + CO2 + H2O -> 5-amino-1-(5-phospho-D-ribosyl)imidazole-4-carboxylate + ADP + 2 H+ + Phosphate  (cytosol)
   Genes: WP_062227412.1 and WP_083507820.1

IMP Biosynthesis
1. Phosphoribosylaminoimidazole carboxylase, EC 4.1.1.21
   5-amino-1-(5-phospho-D-ribosyl)imidazole + CO2 <-> 5-amino-1-(5-phospho-D-ribosyl)imidazole-4-carboxylate + H+  (cytosol)
   Genes: WP_062227412.1 and WP_083507820.1

Stickland Reaction
1. D-alanine transaminase, EC 2.6.1.21
   2-Oxoglutarate + D-Alanine <-> D-Glutamate + Pyruvate  (cytosol)
   Genes: WP_062229028.1

Redox Metabolism
1. Aldehyde dehydrogenase  formaldehyde  NAD, EC 1.2.1.46
   Formaldehyde + H2O + NAD+ -> Formate + 2 H+ + NADH  (cytosol)
   Genes: WP_062227444.1 or WP_062229185.1

Alanine, aspartate and glutamate metabolism
1. Aspartate 4-decarboxylase, EC 4.1.1.12
   L-Aspartate + H+ -> L-Alanine + CO2  (cytosol)
   Genes: WP_062228175.1

Alternate Carbon and Nitrogen source, Amines and Polyamines Metabolism
1. Betaine-aldehyde dehydrogenase, EC 1.2.1.8
   Betaine aldehyde + H2O + NADP+ -> Glycine betaine + 2 H+ + NADPH  (cytosol)
   Genes: WP_083507819.1
2. CHOLINE-SULFATASE-RXN, EC 3.1.6.6
   H2O + Choline sulfate -> Choline + H+ + Sulfate  (cytosol)
   Genes: WP_062228409.1

Other Amino Acid Metabolism
1. Choline dehydrogenase, EC 1.1.1.1
   Choline + NAD+ -> Betaine aldehyde + H+ + NADH  (cytosol)
   Genes: WP_062227705.1 or WP_062228325.1

Riboflavin metabolism
1. GTP cyclohydrolase II
   GTP + 3 H2O -> Formate + 2 H+ + Diphosphate + 2 5 Diamino 6 hydroxy 4 5 phosphoribosylamino pyrimidine  (cytosol)
   Genes: WP_062226462.1 or WP_083507790.1
2. Diaminohydroxyphosphoribosylaminopyrimidine deaminase
   H+ + H2O + 2 5 Diamino 6 hydroxy 4 5 phosphoribosylamino pyrimidine -> 5-Amino-6-(5'-phosphoribosylamino)uracil + Ammonium  (cytosol)

Valine, leucine and isoleucine degradation
1. 3-hydroxyacyl-CoA dehydratase (3-hydroxyisobutyryl-CoA) (mitochondria), EC 4.2.1.17
   H2O + 2-Methylprop-2-enoyl-CoA -> (S)-3-Hydroxyisobutyryl-CoA  (cytosol)

Fatty acid activation
1. Fatty-acid--CoA ligase (octanoate), EC 6.2.1.3
   ATP + CoA + Octanoate (n-C8:0) -> AMP + Octanoyl-CoA (n-C8:0CoA) + Diphosphate  (cytosol)

Methane metabolism
1. Formate dehydrogenase, EC 1.2.1.2
   Formate + NAD+ -> CO2 + NADH  (cytosol)
   Genes: (WP_062226862.1 and WP_062227518.1) or (WP_062226357.1 and WP_062226358.1 and WP_062226359.1 and WP_083507634.1)

Wood Ljungadhl Pathway
1. Formate Dehydrogenase(Ferredoxin dependent)
   CO2 + H+ + Ferredoxin (reduced form 4:2) -> Formate + Ferredoxin (oxidized form 4:2)  (cytosol)
   Genes: WP_062226964.1

Energy Metabolism
1. Quinon:iron(III) oxidoreductase
   2 Fe3+ [extracellular space] + Ubiquinol [cytosol] -> 2 Fe2+ [extracellular space] + 2 H+ [extracellular space] + Ubiquinone [cytosol]

Membrane bioenergetics
1. FMN reductase  NADPH dependent
   FMN + H+ + NADPH -> NADP+ + Flavin mononucleotide reduced  (cytosol)

Putative Transporters
1. D-galactarte transport via proton symport, reversible
   D-Galactarate [extracellular space] + H+ [extracellular space] <-> D-Galactarate [cytosol] + H+ [cytosol]
   Genes: WP_062226727.1
2. D-glucarate transport via proton symport, reversible
   D-Glucarate [extracellular space] + H+ [extracellular space] <-> D-Glucarate [cytosol] + H+ [cytosol]
   Genes: WP_062226727.1

One carbon pool by folate
1. Glycine cleavage complex, EC 2.1.2.10
   5,6,7,8-Tetrahydrofolate + S Aminomethyldihydrolipoylprotein -> 5,10-Methylenetetrahydrofolate + Ammonium + Dihydrolipolprotein  (cytosol)

Galactose metabolism
1. Beta-glucuronidase (tryptophanyl)
   H2O + Tryptophanyl-beta-D-glucuronide -> D-Glucuronate + H+ + L-Tryptophan  (cytosol)
2. Glucuronosyltransferase (tryptophanyl)
   L-Tryptophan + UDP-D-glucuronate <-> UDP + Tryptophanyl-beta-D-glucuronide  (cytosol)

Glyoxylate Metabolism
1. Glycolate dehydrogenase (NAD), EC 1.1.1.79
   Glyoxylate + H+ + NADH -> Glycolate + NAD+  (cytosol)
   Genes: WP_062227312.1
2. Glycolate dehydrogenase (NADP), EC 1.1.1.79
   Glyoxylate + H+ + NADPH -> Glycolate + NADP+  (cytosol)
   Genes: WP_062227312.1

Calvin cycle/Pentose phosphate pathway
1. Glyoxalase I; Ni-dependent, EC 4.4.1.5
   (R)-S-Lactoylglutathione <-> Reduced glutathione + Methylglyoxal  (cytosol)
   Genes: WP_062227852.1

Citrate cycle (TCA cycle)
1. Isocitrate dehydrogenase (NAD), EC 1.1.1.41
   Isocitrate + NAD+ <-> 2-Oxoglutarate + CO2 + NADH  (cytosol)
   Genes: WP_062228234.1

Channel-type facilitator
1. Potassium transport out via proton antiport
   Potassium [cytosol] + H+ [extracellular space] -> H+ [cytosol] + Potassium [extracellular space]
   Genes: WP_062227280.1 or WP_062227281.1 or WP_062227282.1 or WP_062227285.1 or WP_062227286.1 or WP_062227742.1

Starch and sucrose metabolism
1. Alpha glucosidase, EC 3.2.1.20
   H2O + Maltose -> 2 D-Glucose  (cytosol)
   Genes: WP_083507728.1

Inositol phosphate metabolism
1. Myo Inositol 1 phosphate synthase, EC 5.5.1.4
   D-Glucose 6-phosphate -> 1D-myo-Inositol 1-phosphate  (cytosol)
   Genes: WP_062228058.1

1 2 Propanediol Catabolism
1. Methylmalonate-semialdehyde dehydrogenase (propanol), EC 1.2.1.87
   CoA + NAD+ + Propanal <-> H+ + NADH + Propanoyl-CoA  (cytosol)
   Genes: WP_062229038.1

Inositol Metabolism
1. Methylmalonate-semialdehyde dehydrogenase (malonic semialdehyde), EC 1.2.1.27
   CoA + Malonate semialdehyde + NAD+ -> Acetyl-CoA + CO2 + NADH  (cytosol)
   Genes: WP_062229038.1

NAD Metabolism
1. Nicotinate-mononucleotide adenylyltransferase, EC 6.3.5.1
   ATP + Deamino-NAD+ + L-Glutamine + H2O -> AMP + L-Glutamate + H+ + NAD+ + Diphosphate  (cytosol)
   Genes: WP_062226845.1
2. Purine nucleoside phosphorylase, EC 2.4.2.1
   Phosphate + N Ribosylnicotinamide C11H15N2O5 <-> H+ + Nicotinamide + Alpha-D-Ribose 1-phosphate  (cytosol)
   Genes: WP_062228597.1

Other
1. Ammomnium proton dissociation
   H+ + Ammonia <-> Ammonium  (cytosol)
   Genes: none (spontaneous)

Biomass and maintenance functions
1. Nucleoside-triphosphatase (ATP), EC 3.6.4.9
   ATP + H2O -> ADP + H+ + Phosphate  (cytosol)
   Genes: WP_062226698.1 or WP_062228887.1
2. ATP maintenance requirement, EC 3.6.1.15, 3.6.1.3, 3.6.1.5
   ATP + H2O -> ADP + H+ + Phosphate  (cytosol)
   Genes: none (spontaneous)

Amino Acid Metabolism
1. Ornithine transacetylase, EC 2.3.1.35
   N2-Acetyl-L-ornithine + L-Glutamate <-> N-Acetyl-L-glutamate + Ornithine  (cytosol)
   Genes: WP_062226797.1 or WP_062228720.1

Gluconeogenesis
1. Pyruvate dehydrogenase (lipoamide), EC 1.2.4.1
   H+ + Pyruvate + Lipoamide -> CO2 + S-Acetyldihydrolipoamide  (cytosol)
   Genes: WP_062226124.1
2. Pyruvate dehydrogenase (dihydrolipoamide) reversible, EC 2.3.1.12
   CoA + S-Acetyldihydrolipoamide <-> Acetyl-CoA + Dihydrolipoamide  (cytosol)

Fatty Acid Metabolism
1. PLIPA1E160, EC 3.1.1.32
   H2O + Phosphatidylethanolamine (dihexadecanoyl, n-C16:0) -> 2-Acyl-sn-glycero-3-phosphoethanolamine (n-C16:0) + H+ + Hexadecanoate (n-C16:0)  (cytosol)
2. PLIPA1E180, EC 3.1.1.32
   H2O + Phosphatidylethanolamine (dioctadecanoyl, n-C18:0) -> 2-Acyl-sn-glycero-3-phosphoethanolamine (n-C18:0) + H+ + Octadecanoate (n-C18:0)  (cytosol)

Respiration
1. Polyphosphate kinase
   ATP + Diphosphate -> ADP + Inorganic triphosphate  (cytosol)
   Genes: WP_062226393.1 or WP_062229330.1
2. Polyphosphate kinase
   ATP + Phosphate -> ADP + Diphosphate  (cytosol)
   Genes: WP_062226393.1

Vitamin B6 metabolism
1. Pyridoxine oxidase, EC 1.4.3.5
   O2 + Pyridoxine -> Hydrogen peroxide + Pyridoxal  (cytosol)
   Genes: WP_062227488.1

Raffinose Metabolism
1. Raffinose hydrolyzing enzyme, EC 3.2.1.26
   H2O + Raffinose -> D-Fructose + Melibiose  (cytosol)
   Genes: WP_062228157.1

Alternate Carbon source
1. Raffinose hydrolase, EC 3.2.1.26
   H2O + Raffinose -> D-Fructose + Melibiose  (periplasm)
   Genes: WP_062228157.1

PEP-dependent transporter
1. D-sorbitol transport via PEP:Pyr PTS
   Phosphoenolpyruvate [cytosol] + D-Sorbitol [extracellular space] -> Pyruvate [cytosol] + D-Sorbitol 6-phosphate [cytosol]

Secondary transporters
1. D sorbitol transport in via proton symport
   H+ [extracellular space] + D-Sorbitol [extracellular space] -> H+ [cytosol] + D-Sorbitol [cytosol]

Cofactor Metabolism
1. SHCHF2
   Fe2+ + Sirohydrochlorin 2 -> 2 H+ + Siroheme  (cytosol)
   Genes: WP_062228164.1

Glycogen and sucrose metabolism
1. Sucrose phosphate synthase, EC 2.4.1.14
   D-Fructose 6-phosphate + UDPglucose -> H+ + Sucrose 6-phosphate + UDP  (cytosol)
   Genes: WP_062229156.1

Oxidoreduction of electron transfer metabolites
1. Succinyl-coA reductase (NADPH), EC 1.2.1.76
   H+ + NADPH + Succinyl-CoA <-> CoA + NADP+ + Succinic semialdehyde  (cytosol)
   Genes: WP_062226770.1

SUCC transport
1. Succinate transport via ABC system
   ATP [cytosol] + H2O [cytosol] + Succinate [extracellular space] -> ADP [cytosol] + H+ [cytosol] + Phosphate [cytosol] + Succinate [cytosol]
   Genes: WP_062228496.1

SUC transport
1. Sucrose transport in via ABC transport
   ATP [cytosol] + H2O [cytosol] + Sucrose [extracellular space] -> ADP [cytosol] + H+ [cytosol] + Phosphate [cytosol] + Sucrose [cytosol]

Cofactor and Prosthetic Group Metabolism
1. Hydrogen peroxide reductase (thioredoxin), EC 1.11.1.16
   Hydrogen peroxide + Reduced thioredoxin -> 2 H2O + Oxidized thioredoxin  (cytosol)
   Genes: (WP_062226513.1 and WP_062228268.1) or (WP_062226513.1 and WP_062228317.1)

ATP-driven transport
1. L-threonine transport via ABC system
   ATP [cytosol] + H2O [cytosol] + L-Threonine [extracellular space] -> ADP [cytosol] + H+ [cytosol] + Phosphate [cytosol] + L-Threonine [cytosol]
   Genes: WP_062228484.1 and WP_062228485.1 and WP_062228486.1 and WP_062228487.1 and WP_062228488.1

Tryptophan metabolism
1. Tryptophan transaminase, EC 2.6.1.27
   2-Oxoglutarate + L-Tryptophan <-> L-Glutamate + Indolepyruvate  (cytosol)
   Genes: WP_062226745.1 or WP_062227551.1 or WP_062227574.1 or WP_062229320.1

UREA CYCLE
1. Urease, EC 3.5.1.5
   2 H+ + H2O + Urea -> CO2 + 2 Ammonium  (cytosol)
   Genes: WP_062227137.1 and WP_062227139.1 and WP_062227142.1

Transport, ABC system
1. Urea transport via ABC system (periplasm)
   ATP [cytosol] + H2O [cytosol] + Urea [periplasm] -> ADP [cytosol] + H+ [cytosol] + Phosphate [cytosol] + Urea [cytosol]
   Genes: WP_062227353.1 and WP_062228555.1 and WP_062228556.1 and WP_062228557.1 and WP_083507946.1